Organism: Mucilaginibacter oryzae. Proteins placed by automatic annotation (unreviewed entries).

Sub-pathway: (S)-tetrahydrodipicolinate from L-aspartate
Step 1 of 4: aspartate kinase (EC 2.7.2.4). Genes: LX99_00533 (A0A316HFR9), LX99_00575 (A0A316HJ90)
  L-aspartate + ATP = 4-phospho-L-aspartate + ADP [RHEA:23776]
Step 1 of 4: aspartate kinase (EC 2.7.2.4); homoserine dehydrogenase (EC 1.1.1.3). Genes: LX99_04896 (A0A316GV84)
  L-aspartate + ATP = 4-phospho-L-aspartate + ADP [RHEA:23776]
  L-homoserine + NADP(+) = L-aspartate 4-semialdehyde + NADPH + H(+) [RHEA:15761]
  L-homoserine + NAD(+) = L-aspartate 4-semialdehyde + NADH + H(+) [RHEA:15757]
Step 2 of 4: aspartate-semialdehyde dehydrogenase (EC 1.2.1.11). Genes: asd (LX99_02778, A0A316HC85)
  L-aspartate 4-semialdehyde + phosphate + NADP(+) = 4-phospho-L-aspartate + NADPH + H(+) [RHEA:24284]
Step 3 of 4: 4-hydroxy-tetrahydrodipicolinate synthase (EC 4.3.3.7). Genes: dapA (LX99_02562, A0A316HRZ4)
  L-aspartate 4-semialdehyde + pyruvate = (2S,4S)-4-hydroxy-2,3,4,5-tetrahydrodipicolinate + H2O + H(+) [RHEA:34171]
Step 4 of 4: 4-hydroxy-tetrahydrodipicolinate reductase (EC 1.17.1.8). Genes: dapB (LX99_04115, A0A316H2W4)
  (S)-2,3,4,5-tetrahydrodipicolinate + NAD(+) + H2O = (2S,4S)-4-hydroxy-2,3,4,5-tetrahydrodipicolinate + NADH + H(+) [RHEA:35323]
  (S)-2,3,4,5-tetrahydrodipicolinate + NADP(+) + H2O = (2S,4S)-4-hydroxy-2,3,4,5-tetrahydrodipicolinate + NADPH + H(+) [RHEA:35331]

Sub-pathway: DL-2,6-diaminopimelate from LL-2,6-diaminopimelate
Step 1 of 1: diaminopimelate epimerase (EC 5.1.1.7). Genes: dapF (LX99_03616, A0A316H634)
  (2S,6S)-2,6-diaminopimelate = meso-2,6-diaminopimelate [RHEA:15393]

Sub-pathway: L-lysine from DL-2,6-diaminopimelate
Step 1 of 1: diaminopimelate decarboxylase (EC 4.1.1.20). Genes: LX99_00576 (A0A316HYH5)
  meso-2,6-diaminopimelate + H(+) = L-lysine + CO2 [RHEA:15101]

Pathway: L-lysine biosynthesis via DAP pathway (amino-acid biosynthesis) in Mucilaginibacter oryzae.
